Tricarboxylic acid cycle in Beutenbergia cavernae DSM 12333

Class: Carbohydrate metabolism. Proteins placed by automatic annotation (unreviewed entries).

Sub-pathway: succinyl-CoA from 2-oxoglutarate (dehydrogenase route)
Step 1 of 1: dihydrolipoyllysine-residue succinyltransferase (EC 2.3.1.61); oxoglutarate dehydrogenase (succinyl-transferring) (EC 1.2.4.2). Genes: Bcav_1274 (C5C1R6)
  N(6)-[(R)-dihydrolipoyl]-L-lysyl-[protein] + succinyl-CoA = N(6)-[(R)-S(8)-succinyldihydrolipoyl]-L-lysyl-[protein] + CoA [RHEA:15213]
  N(6)-[(R)-lipoyl]-L-lysyl-[protein] + 2-oxoglutarate + H(+) = N(6)-[(R)-S(8)-succinyldihydrolipoyl]-L-lysyl-[protein] + CO2 [RHEA:12188]

Sub-pathway: succinate from succinyl-CoA (ligase route)
Step 1 of 1: succinate--CoA ligase (ADP-forming) (EC 6.2.1.5); succinate--CoA ligase (GDP-forming) (EC 6.2.1.4). Genes: sucD (Bcav_3016, C5BZT1)
  succinate + ATP + CoA = succinyl-CoA + ADP + phosphate [RHEA:17661]
  GTP + succinate + CoA = succinyl-CoA + GDP + phosphate [RHEA:22120]

Sub-pathway: fumarate from succinate (eukaryal route)
Step 1 of 1: succinate dehydrogenase (EC 1.3.5.1). Genes: Bcav_2952 (C5BZ82)
  a quinone + succinate = fumarate + a quinol [RHEA:40523]

Sub-pathway: (S)-malate from fumarate
Step 1 of 1: fumarate hydratase (EC 4.2.1.2). Genes: fumC (Bcav_3051, C5BZW5)
  (S)-malate = fumarate + H2O [RHEA:12460]

Sub-pathway: oxaloacetate from (S)-malate (quinone route)
Step 1 of 1: malate dehydrogenase (quinone) (EC 1.1.5.4). Genes: mqo (Bcav_0816, C5BZA5)
  (S)-malate + a quinone = a quinol + oxaloacetate [RHEA:46012]

Sub-pathway: isocitrate from oxaloacetate
Step 1 of 2: citrate synthase (unknown stereospecificity) (EC 2.3.3.16); citrate (Si)-synthase (EC 2.3.3.1). Genes: Bcav_0574 (C5BXU3), Bcav_1130 (C5C0Y6), Bcav_3748 (C5C3T1)
  oxaloacetate + acetyl-CoA + H2O = citrate + CoA + H(+) [RHEA:16845]
Step 2 of 2: aconitate hydratase (EC 4.2.1.3). Genes: Bcav_1946 (C5C5L0)
  citrate = D-threo-isocitrate [RHEA:10336]

Not placed at a step:
Other members. Genes: Bcav_0881 (C5BZH0), Bcav_3747 (C5C3T0)
